Mureine biosynthesis in Terrihabitans soli IZ6

Genome GCF_014191545.1 (Alphaproteobacteria); 11 of 11 orthologous groups present.

- MurA, UDP-N-acetylglucosamine enolpyruvyl transferase (COG0766; EC 2.5.1.7): IZ6_RS13145 (WP_222875498.1, 429 aa)
- MurB, UDP-N-acetylmuramate dehydrogenase (COG0812; 1.3.1.98): IZ6_RS10785 (WP_222875058.1, 323 aa)
- MurC, UDP-N-acetylmuramate-alanine ligase (COG0773; EC 6.3.2.8): IZ6_RS10790 (WP_222875059.1, 469 aa)
- MurD, UDP-N-acetylmuramoylalanine-D-glutamate ligase (COG0771; EC 6.3.2.9): IZ6_RS10805 (WP_222875062.1, 466 aa)
- MurE, UDP-N-acetylmuramyl tripeptide synthase (COG0769; EC 6.3.2.13): IZ6_RS10820 (WP_222877614.1, 478 aa)
- MurF, UDP-N-acetylmuramyl pentapeptide synthase (COG0770; EC 6.3.2.10): IZ6_RS10815 (WP_222875064.1, 472 aa)
- Rfe, UDP-N-acetylmuramyl pentapeptide phosphotransferase/UDP-N-acetylglucosamine-1-phosphate transferase (COG0472; EC 2.7.8.13): IZ6_RS10810 (WP_222875063.1, 361 aa)
- MurG, UDP-N-acetylglucosamine:LPS N-acetylglucosamine transferase (COG0707; EC 2.4.1.227): IZ6_RS10795 (WP_222875060.1, 364 aa)
- MurI, Glutamate racemase (COG0796; EC 5.1.1.3): IZ6_RS11120 (WP_222875121.1, 287 aa)
- DdlA, D-alanine-D-alanine ligase (COG1181; EC 6.3.2.4): IZ6_RS10780 (WP_222875057.1, 306 aa)
- Alr, Alanine racemase (COG0787; EC 5.1.1.1): IZ6_RS07890 (WP_222877435.1, 369 aa)
